Protein homeostasis > autophagy > nucleation complexes > complex-I component ATG14
Coffea canephora, MapMan bin assignment (PLAZA 5.0)

Identifier: 19.3.2.5
Parent bin: Protein homeostasis > autophagy > nucleation complexes

Genes assigned to this bin (1):
- Cc10_g06030
